Organism: Halosegnis rubeus. Proteins placed by automatic annotation (unreviewed entries).

Member: glycine hydroxymethyltransferase (EC 2.1.2.1). Genes: glyA (DM867_08805, A0A5N5U5Q2)
  (6R)-5,10-methylene-5,6,7,8-tetrahydrofolate + glycine + H2O = (6S)-5,6,7,8-tetrahydrofolate + L-serine [RHEA:15481]
Member: methylenetetrahydrofolate dehydrogenase (NADP(+)) (EC 1.5.1.5); methenyltetrahydrofolate cyclohydrolase (EC 3.5.4.9). Genes: folD (DM867_08815, A0A5N5UND9)
  (6R)-5,10-methylene-5,6,7,8-tetrahydrofolate + NADP(+) = (6R)-5,10-methenyltetrahydrofolate + NADPH [RHEA:22812]
  (6R)-5,10-methenyltetrahydrofolate + H2O = (6R)-10-formyltetrahydrofolate + H(+) [RHEA:23700]

Pathway: tetrahydrofolate interconversion (one-carbon metabolism) in Halosegnis rubeus.
